C5-Branched dibasic acid metabolism - Ruficoccus sp. ZRK36
KEGG pathway rufi00660
Organism: Ruficoccus sp. ZRK36 (Prokaryotes > Bacteria > Verrucomicrobiota > Ruficoccus)
Projected from a reference pathway through KEGG orthologs, so not all of it need apply to this organism.
Only part of this genome's gene assignments is listed here.
Class: Metabolism > Carbohydrate metabolism

Isoleucine biosynthesis, pyruvate => 2-oxobutanoate (module M00535, partly present)
(1) Pyruvate => (R)-2-Methylmalate. Reaction R07399.
(2) (R)-2-Methylmalate <=> 2-Methylmaleate. (R)-2-Methylmalate <=> 2-Methylmaleate + H2O (R03896, EC 4.2.1.35). Catalysed by 3-isopropylmalate/(R)-2-methylmalate dehydratase large subunit: leuC (K0V07_02210); 3-isopropylmalate/(R)-2-methylmalate dehydratase small subunit: leuD (K0V07_02205).
(3) 2-Methylmaleate <=> D-erythro-3-Methylmalate. 2-Methylmaleate + H2O <=> D-erythro-3-Methylmalate (R03898, EC 4.2.1.35). Catalysed by 3-isopropylmalate/(R)-2-methylmalate dehydratase large subunit: leuC; 3-isopropylmalate/(R)-2-methylmalate dehydratase small subunit: leuD.
(4) D-erythro-3-Methylmalate <=> 2-Oxobutanoate. 2-Oxobutanoate + CO2 + NADH + H+ <=> D-erythro-3-Methylmalate + NAD+ (R00994, EC 1.1.1.85). Catalysed by 3-isopropylmalate dehydrogenase: leuB (K0V07_02700).

Further reactions
- Pyruvate => (S)-2-Acetolactate. (S)-2-Acetolactate + CO2 <=> 2 Pyruvate (R00226, EC 2.2.1.6). Catalysed by acetolactate synthase I/II/III large subunit: ilvB (K0V07_06880), ilvB (K0V07_10370); acetolactate synthase I/III small subunit: ilvN (K0V07_11650).
- (S)-2-Acetolactate => (R)-Acetoin. (S)-2-Acetolactate <=> (R)-Acetoin + CO2 (R02948, EC 4.1.1.5). Catalysed by acetolactate decarboxylase: budA (K0V07_11285).
- Itaconate <=> Itaconyl-CoA. ATP + Itaconate + CoA <=> ADP + Orthophosphate + Itaconyl-CoA (R02404, EC 6.2.1.5). Catalysed by succinyl-CoA synthetase alpha subunit: sucD (K0V07_05480); succinyl-CoA synthetase beta subunit: sucC (K0V07_05485).
